Organism: Sylvia borin. Proteins placed by automatic annotation (unreviewed entries).

Other members. Genes: Nae1 (SYLBOR_R05367, A0A7L1F1A2), Uba3 (SYLBOR_R00768, A0A7L1FC00)

Pathway: protein neddylation (protein modification) in Sylvia borin.
